Regulon: LOC106329160 targets
Species: Brassica oleracea
Database: PlantRegMap

Genes with the motif in their promoter (836):
LOC106320430, LOC106326566, LOC106307892, LOC106344455, LOC106293226, LOC106319948, LOC106335045, LOC106306312, LOC106315565, LOC106330927, LOC106343965, LOC106328973, LOC106342911, LOC106304779, LOC106311942, LOC106326041, LOC106305997, LOC106344393, LOC106321705, LOC106335233, LOC106335133, LOC106293129, LOC106333304, LOC106295464, LOC106336430,
LOC106327345, LOC106323032, LOC106319347, LOC106305902, LOC106313960, LOC106322823, LOC106317483, LOC106342727, LOC106344920, LOC106329054, LOC106329430, LOC106335570, LOC106304048, LOC106294293, LOC106296086, TRNAT-UGU, LOC106324375, LOC106310817, LOC106316506, LOC106301515, LOC106304787, LOC106343308, LOC106311266, LOC106338129, LOC106314897,
LOC106311282, LOC106292945, LOC106294229, LOC106293054, LOC106296993, LOC106332915, LOC106313605, LOC106296529, LOC106337567, LOC106315356, LOC106326280, LOC106306595, LOC106336711, LOC106328667, LOC106305327, LOC106314538, LOC106305355, LOC106342847, LOC106340999, LOC106334514, LOC106304749, LOC106303376, LOC106312363, LOC106298758, LOC106307377,
LOC106311142, LOC106300496, LOC106339896, LOC106317334, LOC106309250, LOC106325273, LOC106333903, LOC106308734, LOC106302668, LOC106325026, LOC106323828, LOC106309123, LOC106326857, TRNAQ-UUG, LOC106336778, LOC106335767, LOC106330781, LOC106319509, LOC106314478, LOC106326513, LOC106332518, LOC106343227, nad1, LOC106332582, LOC106292319,
LOC106316434, LOC106309229, LOC106294745, LOC106314560, LOC106293127, LOC106338400, LOC106310586, LOC106318369, LOC106329936, LOC106292786, LOC106338256, LOC106304829, LOC106298579, LOC106335973, LOC106328227, LOC106340606, LOC106339120, LOC106337516, LOC106319321, LOC106323457, LOC106320755, LOC106317476, LOC106310213, LOC106308257, LOC106305784,
LOC106304758, LOC106330747, LOC106317619, LOC106330017, LOC106301216, LOC106296936, LOC106314993, LOC106311967, LOC106342377, LOC106337899, LOC106308577, LOC106292588, LOC106310179, LOC106311992, LOC106320444, LOC106308726, LOC106320078, LOC106310402, LOC106332138, LOC106303996, LOC106328697, LOC106338338, LOC106333296, LOC106341998, LOC106311828,
LOC106321450, LOC106329826, LOC106309368, LOC106301118, LOC106328345, LOC106306300, LOC106312931, LOC106325926, LOC106312451, LOC106294454, LOC106335571, LOC106302123, LOC106321273, LOC106321001, LOC106304902, LOC106320348, LOC106307650, LOC106307923, LOC106314208, LOC106303196, LOC106319446, LOC106303449, LOC106308826, LOC106310814, LOC106302272,
LOC106338666, LOC106324706, LOC106341798, LOC106338669, LOC106293851, LOC106310432, LOC106306178, LOC106328531, LOC106304119, LOC106316137, LOC106324271, LOC106330348, LOC106311640, LOC106323216, LOC106327874, LOC106296848, LOC106344023, LOC106295754, LOC106325970, LOC106310503, LOC106294286, LOC106339512, LOC106325738, LOC106304966, LOC106310279,
LOC106338915, LOC106311856, LOC106298699, LOC106308544, LOC106321660, LOC106299375, LOC106318055, LOC106305593, LOC106319421, LOC106305262, LOC106323735, LOC106336148, LOC106340278, LOC106317237, LOC106304248, LOC106296661, LOC106333866, LOC106318825, LOC106335149, LOC106298546, LOC106307394, LOC106293998, TRNAL-CAG, LOC106297783, LOC106320811,
LOC106302906, LOC106332181, LOC106336792, LOC106308720, LOC106314591, LOC106315748, LOC106302116, LOC106343948, LOC106300870, LOC106344067, LOC106327226, LOC106334270, LOC106320539, LOC106321508, LOC106300420, LOC106341927, LOC106307414, LOC106315728, LOC106323547, LOC106299080, LOC106322680, LOC106336556, LOC106305292, LOC106307231, LOC106339523,
LOC106314691, LOC106326396, LOC106318950, LOC106326389, LOC106344317, LOC106334257, LOC106323135, LOC106294932, LOC106327410, LOC106312436, LOC106294941, LOC106331051, LOC106329688, LOC106333816, LOC106315504, LOC106322451, LOC106337664, LOC106315252, LOC106316251, LOC106299537, LOC106308348, LOC106304946, LOC106328423, LOC106294111, LOC106304553,
LOC106338780, LOC106311719, LOC106292689, LOC106334339, LOC106316310, LOC106313392, LOC106316167, LOC106328873, LOC106327876, LOC106323543, LOC106329238, LOC106334954, LOC106313748, LOC106319882, LOC106300855, LOC106337521, LOC106326359, LOC106316665, LOC106337298, LOC106295020, LOC106331098, LOC106292949, LOC106303232, LOC106326787, LOC106314627,
LOC106309825, LOC106308750, LOC106298958, LOC106297082, LOC106309749, LOC106342682, LOC106319102, LOC106332051, LOC106322188, LOC106303305, LOC106324792, LOC106293185, LOC106329821, LOC106330748, LOC106298807, LOC106301557, LOC106332069, LOC106341975, LOC106300461, LOC106339171, LOC106333838, LOC106306960, LOC106292837, LOC106342817, LOC106343612,
LOC106327407, LOC106328877, TRNAR-UCU, LOC106306298, LOC106343970, LOC106295562, LOC106322612, LOC106337479, LOC106331934, LOC106334293, LOC106294657, LOC106312291, LOC106314670, LOC106303692, LOC106309597, LOC106304747, LOC106294910, LOC106339113, LOC106325687, LOC106312300, LOC106299977, LOC106339002, LOC106317158, LOC106293015, LOC106339890,
LOC106332409, LOC106325862, LOC106344252, LOC106312779, LOC106337960, LOC106327903, LOC106301880, LOC106300633, LOC106311907, LOC106341827, LOC106300990, LOC106302753, LOC106304632, LOC106302962, LOC106307186, LOC106293476, LOC106293081, LOC106323820, LOC106292655, LOC106304544, LOC106336733, LOC106330013, LOC106317666, LOC106331142, LOC106333520,
LOC106296406, LOC106340788, LOC106318880, LOC106339945, LOC106311855, LOC106329549, LOC106324581, LOC106305619, TRNAG-GCC, LOC106331661, LOC106322968, LOC106327437, LOC106321597, LOC106334049, LOC106295306, LOC106323866, LOC106337271, LOC106294214, LOC106292622, LOC106320029, LOC106304581, LOC106330840, LOC106306084, LOC106300449, LOC106339080,
LOC106315842, LOC106331758, LOC106322696, LOC106308049, LOC106300937, LOC106306930, LOC106316980, LOC106301197, LOC106299233, LOC106306612, LOC106343535, LOC106326708, LOC106334230, LOC106332967, LOC106327405, LOC106341811, LOC106330891, LOC106324103, LOC106320515, LOC106340673, LOC106332396, LOC106337787, LOC106313659, LOC106317569, LOC106335611,
LOC106305831, LOC106340865, LOC106299785, LOC106298469, LOC106323553, LOC106300395, LOC106313238, LOC106337202, LOC106294586, LOC106305550, LOC106294590, LOC106312188, LOC106327800, LOC106299797, LOC106337196, LOC106315831, LOC106323664, LOC106311164, LOC106329185, LOC106315938, LOC106327324, LOC106335553, LOC106341650, LOC106327911, LOC106335203,
TRNAV-CAC, LOC106302713, LOC106298460, LOC106309891, LOC106302707, LOC106317497, LOC106308243, LOC106318395, LOC106313408, LOC106333871, LOC106324989, LOC106344993, LOC106335734, LOC106339730, LOC106317620, LOC106321193, LOC106293673, LOC106327766, LOC106318647, LOC106298951, LOC106293468, LOC106306842, LOC106344571, LOC106312092, LOC106315203,
LOC106318119, LOC106312198, LOC106325256, LOC106316583, LOC106326350, LOC106298526, LOC106292592, LOC106329689, LOC106302000, LOC106328439, LOC106316036, LOC106327758, LOC106321341, LOC106314052, LOC106344940, LOC106295721, LOC106331757, LOC106344426, LOC106303691, LOC106321155, LOC106299076, LOC106303685, LOC106302624, LOC106325753, LOC106295879,
LOC106327660, LOC106301212, LOC106308235, LOC106337839, LOC106314262, LOC106303090, LOC106309000, LOC106294262, LOC106307762, LOC106343102, LOC106336640, LOC106316260, LOC106318376, LOC106342557, LOC106344065, LOC106331690, LOC106308558, LOC106303021, LOC106303459, LOC106341266, LOC106341926, LOC106294708, LOC106320806, LOC106342730, LOC106307128,
LOC106292707, LOC106295864, LOC106314490, LOC106314463, LOC106324889, LOC106310036, LOC106319410, LOC106340115, LOC106335360, LOC106299273, LOC106325364, LOC106327772, LOC106306630, LOC106328379, LOC106326364, LOC106332994, LOC106316457, LOC106312413, LOC106314865, LOC106344657, LOC106308515, LOC106333454, LOC106335808, LOC106328401, LOC106309039,
LOC106336262, LOC106299298, LOC106321915, LOC106311338, LOC106298021, LOC106343560, LOC106324783, LOC106319335, LOC106343297, LOC106298944, LOC106317917, LOC106305970, LOC106298490, LOC106312104, LOC106342190, LOC106299488, TRNAY-GUA, LOC106316412, LOC106325762, LOC106310016, LOC106300962, LOC106345099, LOC106310271, LOC106318823, LOC106326637,
LOC106299941, LOC106331953, LOC106332778, LOC106303510, LOC106337739, LOC106326977, LOC106344063, LOC106294125, LOC106314752, LOC106331597, LOC106295513, LOC106314369, LOC106308394, LOC106336005, LOC106344166, LOC106311993, LOC106310793, LOC106317618, LOC106337632, LOC106293848, LOC106315423, LOC106295567, LOC106323794, LOC106304675, LOC106320272,
LOC106343871, LOC106298684, LOC106340513, LOC106314356, LOC106316997, LOC106334494, LOC106319351, TRNAI-AAU, LOC106297245, LOC106315077, LOC106334439, LOC106321242, LOC106324670, LOC106316894, LOC106312177, LOC106319125, LOC106317440, LOC106324672, LOC106339651, LOC106297253, LOC106312437, LOC106340078, LOC106306772, LOC106302839, LOC106323331,
LOC106336895, LOC106326312, LOC106336904, LOC106335928, LOC106317809, LOC106335896, LOC106320689, LOC106337114, LOC106305636, LOC106292340, LOC106309138, LOC106292258, LOC106328516, LOC106305725, LOC106331734, LOC106317421, LOC106323138, LOC106303283, LOC106319689, LOC106328076, LOC106308936, LOC106302995, LOC106319051, LOC106295308, LOC106303412,
LOC106298018, LOC106306307, LOC106329838, LOC106318266, LOC106340305, LOC106301670, LOC106297871, LOC106341920, LOC106322337, LOC106329327, LOC106296302, LOC106314054, LOC106317175, LOC106327408, LOC106319906, LOC106314160, LOC106293469, LOC106324241, LOC106337581, LOC106331622, LOC106298763, LOC106301659, LOC106329934, LOC106328934, LOC106324472,
LOC106312081, LOC106307537, LOC106324487, LOC106334325, LOC106301344, LOC106315509, LOC106302547, LOC106298447, LOC106344086, LOC106297807, LOC106308557, LOC106324251, LOC106323677, LOC106344619, LOC106300853, LOC106342127, LOC106319784, LOC106308756, LOC106294108, LOC106329992, LOC106295449, LOC106303347, LOC106318142, LOC106316846, LOC106338770,
LOC106292222, LOC106334686, LOC106335875, LOC106327201, LOC106328508, LOC106323430, LOC106294933, LOC106325147, LOC106299459, LOC106339139, LOC106303191, LOC106320557, LOC106341177, LOC106314186, LOC106297775, LOC106297600, LOC106326298, LOC106328538, TRNAE-UUC, LOC106306399, LOC106338583, LOC106295900, LOC106300175, LOC106334014, LOC106325022,
LOC106301965, LOC106293688, LOC106322960, LOC106292975, LOC106304198, LOC106326784, LOC106309759, LOC106319622, LOC106306561, LOC106307876, LOC106306350, LOC106328517, LOC106326249, LOC106308405, LOC106318777, LOC106296979, LOC106313139, LOC106300998, LOC106306218, LOC106332224, LOC106299694, LOC106292232, LOC106344600, LOC106326959, LOC106342030,
LOC106344637, LOC106332757, LOC106321605, LOC106327313, LOC106311141, LOC106302154, LOC106296796, LOC106303406, LOC106335712, LOC106316302, LOC106342885, LOC106316128, LOC106324384, LOC106327406, LOC106336320, LOC106318598, LOC106298858, LOC106298530, LOC106294624, LOC106297784, LOC106319616, LOC106308073, LOC106305417, LOC106316253, LOC106315886,
LOC106312985, LOC106294141, LOC106319105, LOC106343805, LOC106305750, LOC106330197, LOC106318628, LOC106332603, LOC106314100, LOC106319618, LOC106336625, LOC106327850, LOC106343307, LOC106345041, LOC106336741, LOC106317739, LOC106316974, LOC106334018, LOC106321007, LOC106333246, LOC106293396, LOC106314934, LOC106344270, LOC106300388, LOC106343122,
LOC106338553, LOC106328987, LOC106315799, LOC106308585, LOC106308710, LOC106326618, LOC106293616, LOC106322977, LOC106324780, LOC106324674, LOC106336013, LOC106306299, LOC106320520, LOC106341399, LOC106294037, LOC106333050, LOC106326485, LOC106292647, LOC106313352, LOC106307851, LOC106321529, LOC106301178, LOC106292274, LOC106344832, LOC106341342,
LOC106304721, LOC106308368, LOC106297220, LOC106308660, LOC106320455, LOC106329986, LOC106305607, LOC106303192, LOC106324757, LOC106296481, LOC106334109
